# LOC103331726 targets

Organism: Prunus mume
Source: PlantRegMap
Method: promoter scan with the factor's binding motif, no further support

Genes with the motif in their promoter (127):
LOC103319473, LOC103319514, LOC103319617, LOC103319675, LOC103319678, LOC103319861, LOC103320011, LOC103320048, LOC103320386, LOC103320409, LOC103320594, LOC103321165, LOC103321265, LOC103321612, LOC103321721, LOC103321822, LOC103321945, LOC103321983, LOC103322189, LOC103322849, LOC103323331, LOC103323472, LOC103323655, LOC103323735, LOC103323767,
LOC103323813, LOC103324351, LOC103324398, LOC103324560, LOC103324632, LOC103324790, LOC103324805, LOC103324859, LOC103325008, LOC103325119, LOC103325288, LOC103325480, LOC103325569, LOC103325727, LOC103325808, LOC103326137, LOC103326165, LOC103326188, LOC103326326, LOC103326539, LOC103326554, LOC103326971, LOC103327073, LOC103327293, LOC103327391,
LOC103327451, LOC103328014, LOC103328151, LOC103328316, LOC103328326, LOC103328549, LOC103328637, LOC103328833, LOC103329002, LOC103329307, LOC103330054, LOC103330611, LOC103331411, LOC103331935, LOC103332276, LOC103332373, LOC103332420, LOC103333007, LOC103333717, LOC103333877, LOC103333971, LOC103333972, LOC103334032, LOC103334234, LOC103334261,
LOC103334307, LOC103334932, LOC103335129, LOC103335189, LOC103335299, LOC103335341, LOC103335376, LOC103335599, LOC103335725, LOC103335891, LOC103336100, LOC103336895, LOC103336954, LOC103337418, LOC103337462, LOC103337705, LOC103338043, LOC103338289, LOC103338677, LOC103339278, LOC103339555, LOC103339738, LOC103340049, LOC103340106, LOC103340108,
LOC103340205, LOC103340489, LOC103340917, LOC103341400, LOC103341699, LOC103341859, LOC103342196, LOC103342452, LOC103342587, LOC103342695, LOC103342722, LOC103342798, LOC103342817, LOC103343283, LOC103343341, LOC103343417, LOC103343746, LOC103344057, LOC103344561, LOC103344608, LOC107880112, LOC107880687, LOC107880969, LOC107881026, LOC107881441,
LOC107881672, TRNAV-CAC
